Lanosterol biosynthesis in Armillaria gallica

Class: Terpene metabolism. Proteins placed by automatic annotation (unreviewed entries).

Sub-pathway: lanosterol from farnesyl diphosphate
Step 1 of 3: squalene synthase (EC 2.5.1.21). Genes: ARMGADRAFT_1049252 (A0A2H3ERT3)
  2 (2E,6E)-farnesyl diphosphate + NADH + H(+) = squalene + 2 diphosphate + NAD(+) [RHEA:32299]
  2 (2E,6E)-farnesyl diphosphate + NADPH + H(+) = squalene + 2 diphosphate + NADP(+) [RHEA:32295]
Step 2 of 3: squalene monooxygenase (EC 1.14.14.17). Genes: ARMGADRAFT_961662 (A0A2H3DRN5)
  squalene + reduced [NADPH--hemoprotein reductase] + O2 = (S)-2,3-epoxysqualene + oxidized [NADPH--hemoprotein reductase] + H2O + H(+) [RHEA:25282]
